Selenocysteinyl-tRNA(Sec) biosynthesis in Drosophila erecta

Class: Aminoacyl-tRNA biosynthesis. Proteins placed by automatic annotation (unreviewed entries).

Sub-pathway: selenocysteinyl-tRNA(Sec) from L-seryl-tRNA(Sec) (archaeal/eukaryal route)
Step 2 of 2: O-phospho-L-seryl-tRNA(Sec):L-selenocysteinyl-tRNA synthase (EC 2.9.1.2). Genes: Dere\GG12946 (Dere_GG12946, B3P2G3)
  O-phospho-L-seryl-tRNA(Sec) + selenophosphate + H2O = L-selenocysteinyl-tRNA(Sec) + 2 phosphate [RHEA:25041]
